long-chain fatty acid activation

Organism: Ananas comosus
Source: PineappleCyc enzyme list, placed on PMN pathways by enzyme name (computationally predicted pathway/genome database)

Steps:
1. a long-chain fatty acid + coenzyme A + ATP => a long-chain fatty acyl-CoA + diphosphate + AMP (EC 6.2.1.3; RXN-7904)
   enzyme: Very long-chain acyl-CoA synthetase, encoded by Aco028187, Aco000289, Aco000361, Aco006095, Aco003218, Aco006738, Aco023017, Aco005505, Aco006372, Aco021185, Aco011626, Aco014553

Genes (12): Aco028187, Aco000289, Aco000361, Aco006095, Aco003218, Aco006738, Aco023017, Aco005505, Aco006372, Aco021185, Aco011626, Aco014553

Identifier: PWY-5143
Synonyms: long-chain acyl-CoA synthetase pathway
Pathway class: Metabolite Activation; Fatty Acid and Lipid Biosynthesis
Evidence in the reference record: experimental

Summary (from the reference record of this pathway):
Acyl-CoA synthetases (ACS) are important in intracellular movements of fatty acids. Intracellular membranes are generally barriers of acyl-CoAs, thus fatty acid transport involves the generation of free fatty acids and subsequent activation to acyl-CoAs after crossing the membrane. Acyl-CoAs are substrates for the biosynthesis of seed storage lipids, membrane lipids, wax, cutin and suberin. In plant cells, ACS activity has been detected in plastids, oil bodies, peroxisomes, mitochondria, and the ER. The Arabidopsis genome has nine functional genes encoding acyl-CoA synthetase[PMID 12177484]. Genetic and biochemical evidence have sorted physiological roles for some of them. The plastidial LACS9 contributes to the activation of de novo synthesized fatty acids during their exporting from the chloroplast[PMID 12177483]. LACS6 and LACS7 are peroxisome-localized and are involved in fatty acids beta-oxidation (fatty acid β-oxidation II (peroxisome)) in the peroxisome[PMID 12366803]. LACS2 is required for cutin biosynthesis (cutin biosynthesis). LACS2 was shown to activate the cutin monomer 16-hydroxypalmitate[PMID 14973169]. The resulted 16-hydroxypalmitoyl-CoA is a substrate for the second hydroxylation to yield another cutin monomer 10,16-dihydroxypalmitate.
